A KEGG organism pathway
Organism: Pseudorca crassidens (false killer whale)
Projected from a reference pathway through KEGG orthologs, so not all of it need apply to this organism.
Only part of this genome's gene assignments is listed here.

## Reactions
* Pantetheine 4'-phosphate <=> Dephospho-CoA. Dephospho-CoA + H2O <=> Pantetheine 4'-phosphate + AMP (R03036, EC 3.6.1.9). Catalysed by ectonucleotide pyrophosphatase/phosphodiesterase family member 1/3: ENPP1 (137204535), ENPP3 (137204971).
* Pantetheine => Pantothenate. Pantetheine + H2O <=> Pantothenate + Cysteamine (R02973, EC 3.5.1.92). Catalysed by pantetheine hydrolase: LOC137204527 (137204527), VNN2 (137204968).

This pathway is Pantothenate and CoA biosynthesis - Pseudorca crassidens (false killer whale).
KEGG pathway pcrs00770
Class: Metabolism > Metabolism of cofactors and vitamins
